Folate biosynthesis - Cajanus cajan (pigeon pea)
KEGG pathway ccaj00790
Organism: Cajanus cajan (pigeon pea) (Eukaryotes > Plants > Eudicots > Pea family)
Derived from the reference map by orthology, which does not show that the pathway is active here.
Class: Metabolism > Metabolism of cofactors and vitamins

Tetrahydrofolate biosynthesis, GTP => THF (module M00126, complete in this genome)
1) GTP => Formamidopyrimidine nucleoside triphosphate. GTP + H2O <=> Formamidopyrimidine nucleoside triphosphate (R00428, EC 3.5.4.16). Catalysed by GTP cyclohydrolase IA: 109791510, 109791515, 109807746.
2) Formamidopyrimidine nucleoside triphosphate => 2,5-Diaminopyrimidine nucleoside triphosphate. Formamidopyrimidine nucleoside triphosphate + H2O <=> 2,5-Diaminopyrimidine nucleoside triphosphate + Formate (R05046, EC 3.5.4.16). Catalysed by GTP cyclohydrolase IA: 109791510, 109791515, 109807746.
3) 2,5-Diaminopyrimidine nucleoside triphosphate <=> 2,5-Diamino-6-(5'-triphosphoryl-3',4'-trihydroxy-2'-oxopentyl)-amino-4-oxopyrimidine (R05048, EC 3.5.4.16). Catalysed by GTP cyclohydrolase IA: 109791510, 109791515, 109807746.
4) 2,5-Diamino-6-(5'-triphosphoryl-3',4'-trihydroxy-2'-oxopentyl)-amino-4-oxopyrimidine => 7,8-Dihydroneopterin 3'-triphosphate. 7,8-Dihydroneopterin 3'-triphosphate + H2O <=> 2,5-Diamino-6-(5'-triphosphoryl-3',4'-trihydroxy-2'-oxopentyl)-amino-4-oxopyrimidine (R04639, EC 3.5.4.16). Catalysed by GTP cyclohydrolase IA: 109791510, 109791515, 109807746.
5) 7,8-Dihydroneopterin 3'-triphosphate => Dihydroneopterin phosphate. Reaction R04638. No gene is listed for this step.
6) Dihydroneopterin phosphate => 7,8-Dihydroneopterin. Reaction R04621. No gene is listed for this step.
* Alternative to steps 5-6: 7,8-Dihydroneopterin 3'-triphosphate => 7,8-Dihydroneopterin. 7,8-Dihydroneopterin 3'-triphosphate + 3 H2O <=> 7,8-Dihydroneopterin + 3 Orthophosphate (R04620, EC 3.1.3.1). Catalysed by alkaline phosphatase D: 109796887.
7) 7,8-Dihydroneopterin => 6-(Hydroxymethyl)-7,8-dihydropterin. 7,8-Dihydroneopterin <=> Glycolaldehyde + 6-(Hydroxymethyl)-7,8-dihydropterin (R03504, EC 4.1.2.25). Catalysed by 7,8-dihydroneopterin aldolase/epimerase/oxygenase: 109802661, 109808367.
8) 6-(Hydroxymethyl)-7,8-dihydropterin => 6-Hydroxymethyl-7,8-dihydropterin diphosphate. ATP + 6-(Hydroxymethyl)-7,8-dihydropterin <=> AMP + 6-Hydroxymethyl-7,8-dihydropterin diphosphate (R03503, EC 2.7.6.3). Catalysed by 2-amino-4-hydroxy-6-hydroxymethyldihydropteridine diphosphokinase / dihydropteroate synthase: 109797823.
9) From the product of step 7: 6-(Hydroxymethyl)-7,8-dihydropterin => Dihydropteroate. 6-(Hydroxymethyl)-7,8-dihydropterin + 4-Aminobenzoate <=> Dihydropteroate + H2O (R03066, EC 2.5.1.15). Catalysed by 2-amino-4-hydroxy-6-hydroxymethyldihydropteridine diphosphokinase / dihydropteroate synthase: 109797823.
10) From the product of step 8: 6-Hydroxymethyl-7,8-dihydropterin diphosphate => Dihydropteroate. 6-Hydroxymethyl-7,8-dihydropterin diphosphate + 4-Aminobenzoate <=> Diphosphate + Dihydropteroate (R03067, EC 2.5.1.15). Catalysed by 2-amino-4-hydroxy-6-hydroxymethyldihydropteridine diphosphokinase / dihydropteroate synthase: 109797823.
11) Dihydropteroate => Dihydrofolate. ATP + Dihydropteroate + L-Glutamate <=> ADP + Orthophosphate + Dihydrofolate (R02237, EC 6.3.2.12, 6.3.2.17). Catalysed by folylpolyglutamate synthase: DFC (109787875), DFB (109788041), 109798981; dihydrofolate synthase: GLA1 (109795452).
12) Dihydrofolate <=> Tetrahydrofolate. Tetrahydrofolate + NAD+ <=> Dihydrofolate + NADH + H+ (R00936, EC 1.5.1.3). Catalysed by dihydrofolate reductase / thymidylate synthase: 109788871, 109800919. Alternatively: Tetrahydrofolate + NADP+ <=> Dihydrofolate + NADPH + H+ (R00939, EC 1.5.1.3). Catalysed by dihydrofolate reductase / thymidylate synthase: 109788871, 109800919.

Molybdenum cofactor biosynthesis, GTP => molybdenum cofactor (module M00880, complete in this genome)
1) GTP => (8S)-3',8-Cyclo-7,8-dihydroguanosine 5'-triphosphate. GTP + S-Adenosyl-L-methionine + Reduced acceptor <=> (8S)-3',8-Cyclo-7,8-dihydroguanosine 5'-triphosphate + 5'-Deoxyadenosine + L-Methionine + Acceptor (R09394, EC 4.1.99.22). Catalysed by GTP 3',8-cyclase: CNX2 (109805739).
2) (8S)-3',8-Cyclo-7,8-dihydroguanosine 5'-triphosphate => Precursor Z. (8S)-3',8-Cyclo-7,8-dihydroguanosine 5'-triphosphate + H2O <=> Precursor Z + Diphosphate (R11372, EC 4.6.1.17). Catalysed by cyclic pyranopterin monophosphate synthase: CNX3 (109797328).
3) Precursor Z => Molybdopterin. Precursor Z + 2 Thiocarboxy-[sulfur-carrier protein] <=> Molybdopterin + 2 Sulfur-carrier protein (R09395, EC 2.8.1.12). Catalysed by molybdopterin synthase catalytic subunit: 109805337.
4) Molybdopterin => Adenylated molybdopterin. ATP + Molybdopterin <=> Diphosphate + Adenylated molybdopterin (R09726, EC 2.7.7.75). Catalysed by gephyrin: B73 (109797115).
5) Adenylated molybdopterin => Molybdoenzyme molybdenum cofactor. Adenylated molybdopterin + Molybdate <=> Molybdoenzyme molybdenum cofactor + AMP + H2O (R09735, EC 2.10.1.1). Catalysed by gephyrin: B73.

Further reactions
* GTP => 2,5-Diamino-6-(5-phospho-D-ribosylamino)pyrimidin-4(3H)-one. GTP + 4 H2O <=> Formate + 2,5-Diamino-6-(5-phospho-D-ribosylamino)pyrimidin-4(3H)-one + 2 Orthophosphate (R00425, EC 3.5.4.25). Catalysed by 3,4-dihydroxy 2-butanone 4-phosphate synthase / GTP cyclohydrolase II: 109804199, 109805057, RIBA3 (109806565), 109813518.
* 7,8-Dihydroneopterin => 7,8-Dihydroxanthopterin. 7,8-Dihydroneopterin + Oxygen <=> 7,8-Dihydroxanthopterin + Formate + Glycolaldehyde (R11037, EC 1.13.11.81). Catalysed by 7,8-dihydroneopterin aldolase/epimerase/oxygenase: 109802661, 109808367.
* 7,8-Dihydroneopterin <=> 7,8-Dihydromonapterin (R11073, EC 5.1.99.8). Catalysed by 7,8-dihydroneopterin aldolase/epimerase/oxygenase: 109802661, 109808367.
* Dihydrofolate <=> Folate. Dihydrofolate + NAD+ <=> Folate + NADH + H+ (R02235, EC 1.5.1.3). Catalysed by dihydrofolate reductase / thymidylate synthase: 109788871, 109800919.
* Folate => Tetrahydrofolate. Tetrahydrofolate + 2 NAD+ <=> Folate + 2 NADH + 2 H+ (R00937, EC 1.5.1.3). Catalysed by dihydrofolate reductase / thymidylate synthase: 109788871, 109800919.
* Tetrahydrofolate <=> THF-L-glutamate. ATP + Tetrahydrofolate + L-Glutamate <=> ADP + Orthophosphate + THF-L-glutamate (R00942, EC 6.3.2.17). Catalysed by folylpolyglutamate synthase: DFC, DFB, 109798981.
* Folate => Tetrahydrofolate. Tetrahydrofolate + 2 NADP+ <=> Folate + 2 NADPH + 2 H+ (R00940, EC 1.5.1.3). Catalysed by dihydrofolate reductase / thymidylate synthase: 109788871, 109800919.
* Dihydrofolate <=> Folate. Dihydrofolate + NADP+ <=> Folate + NADPH + H+ (R02236, EC 1.5.1.3). Catalysed by dihydrofolate reductase / thymidylate synthase: 109788871, 109800919.
* 6-Pyruvoyltetrahydropterin => 6-Lactoyl-5,6,7,8-tetrahydropterin. 6-Lactoyl-5,6,7,8-tetrahydropterin + NADP+ <=> 6-Pyruvoyltetrahydropterin + NADPH + H+ (R04285, EC 1.1.1.184). Catalysed by carbonyl reductase 1: 109791749, 109791751, 109805547, 109813662, 109813686, 109815595.
* 4a-Hydroxytetrahydrobiopterin => Dihydrobiopterin. 4a-Hydroxytetrahydrobiopterin <=> Dihydrobiopterin + H2O (R04734, EC 4.2.1.96). Catalysed by 4a-hydroxytetrahydrobiopterin dehydratase: 109799906, 109810227, 109810228, 109810235.
* Sepiapterin => 7,8-Dihydrobiopterin. 7,8-Dihydrobiopterin + NADP+ <=> Sepiapterin + NADPH + H+ (R02975, EC 1.1.1.184). Catalysed by carbonyl reductase 1: 109791749, 109791751, 109805547, 109813662, 109813686, 109815595.
* Molybdoenzyme molybdenum cofactor => Thio-molybdenum cofactor. Molybdoenzyme molybdenum cofactor + L-Cysteine + Reduced acceptor + H+ <=> Thio-molybdenum cofactor + L-Alanine + H2O + Acceptor (R11583, EC 2.8.1.9). Catalysed by molybdenum cofactor sulfurtransferase: ABA3 (109817449).
* Chorismate => 4-Amino-4-deoxychorismate. Chorismate + L-Glutamine <=> 4-Amino-4-deoxychorismate + L-Glutamate (R01716, EC 2.6.1.85). Catalysed by para-aminobenzoate synthetase: EMB1997 (109795403).
* 4-Amino-4-deoxychorismate => 4-Aminobenzoate. 4-Amino-4-deoxychorismate <=> 4-Aminobenzoate + Pyruvate (R05553, EC 4.1.3.38). Catalysed by 4-amino-4-deoxychorismate lyase: 109815557, ADCL (109816169), 109816179.
* THF-polyglutamate <=> THF-polyglutamate. ATP + THF-polyglutamate(n) + L-Glutamate <=> ADP + Orthophosphate + THF-polyglutamate(n+1) (R04241, EC 6.3.2.17). Catalysed by folylpolyglutamate synthase: DFC, DFB, 109798981.
* THF-polyglutamate => Tetrahydrofolate. THF-polyglutamate + (n-1) H2O <=> Tetrahydrofolate + (n-1) L-Glutamate (R04242, EC 3.4.19.9). Catalysed by gamma-glutamyl hydrolase: 109811931, 109811946.

Modules complete in this genome
* Tetrahydrofolate biosynthesis, GTP => THF (M00126)
* Molybdenum cofactor biosynthesis, GTP => molybdenum cofactor (M00880)
